# Protein biosynthesis > translation elongation > eEF5 poly-P/G elongation factor activity > regulatory eEF5 hypusination

Organism: Lotus japonicus
Source: MapMan bin assignment (PLAZA 5.0)

Protein biosynthesis > translation elongation > eEF5 poly-P/G elongation factor activity > regulatory eEF5 hypusination > deoxyhypusine synthase (1):
- Lj1g0019759

Identifier: 17.5.3.2
Parent bin: Protein biosynthesis > translation elongation > eEF5 poly-P/G elongation factor activity
Child terms with annotated genes: Protein biosynthesis > translation elongation > eEF5 poly-P/G elongation factor activity > regulatory eEF5 hypusination > deoxyhypusine synthase (1)
